LOC101493135 targets
Cicer arietinum, PlantRegMap

Product: probable WRKY transcription factor 15
Method: promoter motif matches that lie in conserved elements or pass the FunTFBS conservation filter

Targets with a functional binding site (FunTFBS) (28):
LOC101488580, LOC101489989, LOC101490065, LOC101490174, LOC101490238, LOC101491218, LOC101491309, LOC101492811, LOC101493844, LOC101494914, LOC101496052, LOC101496289, LOC101496548, LOC101499358, LOC101499809, LOC101501013, LOC101501192, LOC101501496, LOC101505463, LOC101506843, LOC101508066, LOC101508898, LOC101509087, LOC101509397, LOC101511581,
LOC101512255, LOC101513487, LOC101514720

Targets with a motif in a conserved element (67):
LOC101488499, LOC101488730, LOC101488853, LOC101489217, LOC101489664, LOC101489673, LOC101489852, LOC101490150, LOC101490995, LOC101491226, LOC101491463, LOC101492294, LOC101492618, LOC101492806, LOC101493022, LOC101494719, LOC101494725, LOC101495454, LOC101495631, LOC101495953, LOC101496258, LOC101496631, LOC101496659, LOC101498057, LOC101498183,
LOC101498191, LOC101499680, LOC101499740, LOC101500013, LOC101500456, LOC101501888, LOC101502996, LOC101503111, LOC101503419, LOC101503516, LOC101503648, LOC101504254, LOC101504550, LOC101504591, LOC101504600, LOC101504829, LOC101505123, LOC101505372, LOC101505593, LOC101507944, LOC101510053, LOC101510228, LOC101510546, LOC101511872, LOC101511948,
LOC101512075, LOC101513841, LOC101513994, LOC101514016, LOC101515034, LOC101515111, LOC101515539, LOC105852203, LOC105852296, LOC105852612, LOC105852711, LOC105852837, LOC105852854, petB, psbH, psbN, TRNAT-CGU
